A KEGG organism pathway
Organism: Xanthomonas hydrangeae (Prokaryotes > Bacteria > other Gammaproteobacteria > Xanthomonas)
Derived from the reference map by orthology, which does not show that the pathway is active here.

[Reactions]
* Succinate semialdehyde => Succinate. Succinate semialdehyde + NAD+ + H2O <=> Succinate + NADH + H+ (R00713, EC 1.2.1.16). Catalysed by succinate-semialdehyde dehydrogenase / glutarate-semialdehyde dehydrogenase: sad (LMG31886_18290).
* Succinate semialdehyde => Succinate. Succinate semialdehyde + NADP+ + H2O <=> Succinate + NADPH + H+ (R00714, EC 1.2.1.16, 1.2.1.79). Catalysed by succinate-semialdehyde dehydrogenase / glutarate-semialdehyde dehydrogenase: sad.
* L-Glutamate <=> Ammonia + 2-Oxoglutarate. L-Glutamate + NAD+ + H2O <=> 2-Oxoglutarate + Ammonia + NADH + H+ (R00243, EC 1.4.1.2). Catalysed by glutamate dehydrogenase: gdh (LMG31886_17930).
* L-Glutamate <=> Ammonia + 2-Oxoglutarate. L-Glutamate + NADP+ + H2O <=> 2-Oxoglutarate + Ammonia + NADPH + H+ (R00248, EC 1.4.1.13). Catalysed by glutamate synthase (NADPH) large chain: gltB (LMG31886_00340); glutamate synthase (NADPH) small chain: gltD (LMG31886_00330).
* L-Glutamine + 2-Oxoglutarate => L-Glutamate. 2 L-Glutamate + NADP+ <=> L-Glutamine + 2-Oxoglutarate + NADPH + H+ (R00114, EC 1.4.1.13). Catalysed by glutamate synthase (NADPH) large chain: gltB; glutamate synthase (NADPH) small chain: gltD.
* L-Glutamate => L-Glutamine. ATP + L-Glutamate + Ammonia <=> ADP + Orthophosphate + L-Glutamine (R00253, EC 6.3.1.2). Catalysed by glutamine synthetase: glnA (LMG31886_02230), puuA_1 (LMG31886_18170), puuA_2 (LMG31886_18190).
* L-Glutamine => Ammonia + L-Glutamate. L-Glutamine + H2O <=> L-Glutamate + Ammonia (R00256, EC 6.3.5.5). Catalysed by carbamoyl-phosphate synthase large subunit: carB (LMG31886_24430); carbamoyl-phosphate synthase small subunit: carA (LMG31886_24450).
* L-Glutamine => Carbamoyl phosphate. 2 ATP + L-Glutamine + HCO3- + H2O <=> 2 ADP + Orthophosphate + L-Glutamate + Carbamoyl phosphate (R00575, EC 6.3.5.5). Catalysed by carbamoyl-phosphate synthase large subunit: carB; carbamoyl-phosphate synthase small subunit: carA.
* 2-Oxoglutaramate => 2-Oxoglutarate. 2-Oxoglutaramate + H2O <=> 2-Oxoglutarate + Ammonia (R00269, EC 3.5.1.3). Catalysed by omega-amidase: yafV (LMG31886_19540).
* L-Glutamine => D-Glucosamine 6-phosphate. L-Glutamine + D-Fructose 6-phosphate <=> L-Glutamate + D-Glucosamine 6-phosphate (R00768, EC 2.6.1.16). Catalysed by glutamine---fructose-6-phosphate transaminase (isomerizing): glmS_1 (LMG31886_08300), glmS_2 (LMG31886_37230).
* L-Glutamine => 5-Phosphoribosylamine. 5-Phosphoribosylamine + Diphosphate + L-Glutamate <=> L-Glutamine + 5-Phospho-alpha-D-ribose 1-diphosphate + H2O (R01072, EC 2.4.2.14). Catalysed by amidophosphoribosyltransferase: purF (LMG31886_33140).
* (S)-1-Pyrroline-5-carboxylate <=> L-Glutamate. (S)-1-Pyrroline-5-carboxylate + NAD+ + 2 H2O <=> L-Glutamate + NADH + H+ (R00707, EC 1.2.1.88). Catalysed by RHH-type transcriptional regulator, proline utilization regulon repressor / proline dehydrogenase / delta 1-pyrroline-5-carboxylate dehydrogenase: putA (LMG31886_40270).
* (S)-1-Pyrroline-5-carboxylate <=> L-Glutamate. (S)-1-Pyrroline-5-carboxylate + NADP+ + 2 H2O <=> L-Glutamate + NADPH + H+ (R00708, EC 1.2.1.88). Catalysed by RHH-type transcriptional regulator, proline utilization regulon repressor / proline dehydrogenase / delta 1-pyrroline-5-carboxylate dehydrogenase: putA.
* L-Alanine <=> Pyruvate. L-Alanine + 2-Oxoglutarate <=> Pyruvate + L-Glutamate (R00258, EC 2.6.1.2). Catalysed by alanine-synthesizing transaminase: alaA (LMG31886_08780).
* 2-Oxosuccinamate => Oxaloacetate. 2-Oxosuccinamate + H2O <=> Oxaloacetate + Ammonia (R00348, EC 3.5.1.3). Catalysed by omega-amidase: yafV.
* L-Asparagine => L-Aspartate. L-Asparagine + H2O <=> L-Aspartate + Ammonia (R00485, EC 3.5.1.1). Catalysed by L-asparaginase: LMG31886_34130; L-asparaginase / beta-aspartyl-peptidase: iaaA (LMG31886_02700).
* L-Aspartate <=> L-Asparagine. ATP + L-Aspartate + L-Glutamine + H2O <=> AMP + Diphosphate + L-Asparagine + L-Glutamate (R00578, EC 6.3.5.4). Catalysed by asparagine synthase (glutamine-hydrolysing): LMG31886_06860, asnB_1 (LMG31886_28330), asnB_2 (LMG31886_28760).
* L-Aspartate => N6-(1,2-Dicarboxyethyl)-AMP. GTP + IMP + L-Aspartate <=> GDP + Orthophosphate + N6-(1,2-Dicarboxyethyl)-AMP (R01135, EC 6.3.4.4). Catalysed by adenylosuccinate synthase: purA (LMG31886_31900).
* N6-(1,2-Dicarboxyethyl)-AMP => Fumarate. N6-(1,2-Dicarboxyethyl)-AMP <=> Fumarate + AMP (R01083, EC 4.3.2.2). Catalysed by adenylosuccinate lyase: purB (LMG31886_27890).
* L-Aspartate => N-Carbamoyl-L-aspartate. Carbamoyl phosphate + L-Aspartate <=> Orthophosphate + N-Carbamoyl-L-aspartate (R01397, EC 2.1.3.2). Catalysed by aspartate carbamoyltransferase catalytic subunit: pyrB (LMG31886_14360).
* L-Aspartate => N-(L-Arginino)succinate. ATP + L-Citrulline + L-Aspartate <=> AMP + Diphosphate + N-(L-Arginino)succinate (R01954, EC 6.3.4.5). Catalysed by argininosuccinate synthase: argG (LMG31886_19240).
* N-(L-Arginino)succinate => Fumarate. N-(L-Arginino)succinate <=> Fumarate + L-Arginine (R01086, EC 4.3.2.1). Catalysed by argininosuccinate lyase: argH (LMG31886_19290).

[Compounds on the reference map, across all species]
Ammonia; Pyruvate; L-Glutamate; 2-Oxoglutarate; Oxaloacetate; L-Alanine; Succinate; L-Aspartate; L-Glutamine; Fumarate; L-Asparagine; Citrate; Carbamoyl phosphate; Succinate semialdehyde; 4-Aminobutanoate; D-Glucosamine 6-phosphate; D-Aspartate; N-Carbamoyl-L-aspartate; 2-Oxoglutaramate; N-Acetyl-L-aspartate; 2-Oxosuccinamate; 5-Phosphoribosylamine; N-(L-Arginino)succinate; N6-(1,2-Dicarboxyethyl)-AMP; (S)-1-Pyrroline-5-carboxylate; N-Acetylaspartylglutamate; beta-Citryl-L-glutamate; N-Acetylaspartylglutamylglutamate

This pathway is Alanine, aspartate and glutamate metabolism - Xanthomonas hydrangeae.
KEGG pathway xhd00250
Class: Metabolism > Amino acid metabolism

[Related pathways]
* Glycolysis / Gluconeogenesis; Citrate cycle (TCA cycle); Arginine biosynthesis; Purine metabolism; Pyrimidine metabolism; Glycine, serine and threonine metabolism; Monobactam biosynthesis; Lysine biosynthesis; Arginine and proline metabolism; Histidine metabolism; beta-Alanine metabolism; Cyanoamino acid metabolism; D-Amino acid metabolism; Glutathione metabolism; Amino sugar and nucleotide sugar metabolism; Pyruvate metabolism; Glyoxylate and dicarboxylate metabolism; Butanoate metabolism; C5-Branched dibasic acid metabolism; Nicotinate and nicotinamide metabolism; Pantothenate and CoA biosynthesis; Porphyrin metabolism; Nitrogen metabolism
